23S rRNA modification in Methylibium petroleiphilum PM1

Genome GCF_000015725.1 (Betaproteobacteria); 7 of 12 orthologous groups present.

- RlmE, 23S rRNA U2552 (ribose-2'-O)-methylase RlmE/FtsJ (COG0293; EC 2.1.1.166): MPE_RS06370 (WP_011828866.1, 224 aa)
  uridine(2552) in 23S rRNA + S-adenosyl-L-methionine = 2'-O-methyluridine(2552) in 23S rRNA + S-adenosyl-L-homocysteine + H(+)
- RlmH, 23S rRNA pseudoU1915 N3-methylase RlmH (COG1576; EC 2.1.1.177): MPE_RS06760 (WP_011828941.1, 156 aa)
  pseudouridine(1915) in 23S rRNA + S-adenosyl-L-methionine = N(3)-methylpseudouridine(1915) in 23S rRNA + S-adenosyl-L-homocysteine + H(+)
- RlmJ, 23S rRNA A2030 N6-methylase RlmJ (COG2961; EC 2.1.1.266): MPE_RS18780 (WP_011831290.1, 280 aa)
  adenosine(2030) in 23S rRNA + S-adenosyl-L-methionine = N(6)-methyladenosine(2030) in 23S rRNA + S-adenosyl-L-homocysteine + H(+)
- RlmK, 23S rRNA G2069 N7-methylase RlmK or C1962 C5-methylase RlmI (COG1092; EC 2.1.1.264): MPE_RS16370 (WP_011830818.1, 397 aa)
  guanosine(2069) in 23S rRNA + S-adenosyl-L-methionine = N(2)-methylguanosine(2069) in 23S rRNA + S-adenosyl-L-homocysteine + H(+)
- RlmN, 23S rRNA A2503 and tRNA A37 adenine C2-methylase RlmN (COG0820; EC 2.1.1.192): MPE_RS10090 (WP_011829594.1, 394 aa), MPE_RS18255 (WP_011831186.1, 352 aa)
  (1) adenosine(2503) in 23S rRNA + 2 reduced [2Fe-2S]-[ferredoxin] + 2 S-adenosyl-L-methionine = 2-methyladenosine(2503) in 23S rRNA + 5'-deoxyadenosine + L-methionine + 2 oxidized [2Fe-2S]-[ferredoxin] + S-adenosyl-L-homocysteine. (2) adenosine(37) in tRNA + 2 reduced [2Fe-2S]-[ferredoxin] + 2 S-adenosyl-L-methionine = 2-methyladenosine(37) in tRNA + 5'-deoxyadenosine + L-methionine + 2 oxidized [2Fe-2S]-[ferredoxin] + S-adenosyl-L-homocysteine
- RluA, 23S rRNA- or tRNA-specific pseudouridine synthase RluA (COG0564; EC 5.4.99.28;EC 5.4.99.29): MPE_RS03300 (WP_237706359.1, 339 aa), MPE_RS10110 (WP_041929634.1, 342 aa), MPE_RS11075 (WP_237706313.1, 220 aa)
  uridine(32) in tRNA = pseudouridine(32) in tRNA; uridine(746) in 23S rRNA = pseudouridine(746) in 23S rRNA
- YhaM, 23S rRNA maturation 3'-5' exoribonuclease YhaM (COG3481): MPE_RS12125 (WP_011829994.1, 612 aa)
Not found in this genome: RlmF (COG3129), RlmL (COG0116), RlmM (COG2933), RlhA (COG0826), MrnC (COG1939)
